A KEGG organism pathway
Organism: Pseudoglutamicibacter albus (Prokaryotes > Bacteria > Actinomycetota > Pseudoglutamicibacter)
Genes are placed on KEGG's reference pathway by orthology. The organism may not use every step.
Only part of this genome's gene assignments is listed here.

Reaction sequence 1 (genes listed for only part of it)
Step 1: L-Glutamate => N-Acetyl-L-glutamate. Acetyl-CoA + L-Glutamate <=> CoA + N-Acetyl-L-glutamate (R00259, EC 2.3.1.1). Catalysed by glutamate N-acetyltransferase / amino-acid N-acetyltransferase: argJ (CJ193_002120).
Step 2: N-Acetyl-L-glutamate => N-Acetyl-L-glutamate 5-phosphate. ATP + N-Acetyl-L-glutamate <=> ADP + N-Acetyl-L-glutamate 5-phosphate (R02649, EC 2.7.2.8). Catalysed by acetylglutamate kinase: argB (CJ193_002115).
Step 3: N-Acetyl-L-glutamate 5-phosphate => N-Acetyl-L-glutamate 5-semialdehyde. N-Acetyl-L-glutamate 5-semialdehyde + Orthophosphate + NADP+ <=> N-Acetyl-L-glutamate 5-phosphate + NADPH + H+ (R03443, EC 1.2.1.38). Catalysed by N-acetyl-gamma-glutamyl-phosphate reductase: argC (CJ193_002125).
Step 4: N-Acetyl-L-glutamate 5-semialdehyde => N-Acetylornithine. Reaction R02283.
Step 5: N-Acetylornithine <=> L-Ornithine. N-Acetylornithine + L-Glutamate <=> L-Ornithine + N-Acetyl-L-glutamate (R02282, EC 2.3.1.35). Catalysed by glutamate N-acetyltransferase / amino-acid N-acetyltransferase: argJ.

Reaction sequence 2
Step 1: Carbamoyl phosphate + L-Ornithine => L-Citrulline. Carbamoyl phosphate + L-Ornithine <=> Orthophosphate + L-Citrulline (R01398, EC 2.1.3.3). Catalysed by ornithine carbamoyltransferase: argF (CJ193_002105).
Step 2: L-Citrulline + L-Aspartate => N-(L-Arginino)succinate. ATP + L-Citrulline + L-Aspartate <=> AMP + Diphosphate + N-(L-Arginino)succinate (R01954, EC 6.3.4.5). Catalysed by argininosuccinate synthase: argG (CJ193_001950).
Step 3: N-(L-Arginino)succinate => L-Arginine + Fumarate. N-(L-Arginino)succinate <=> Fumarate + L-Arginine (R01086, EC 4.3.2.1). Catalysed by argininosuccinate lyase: argH (CJ193_002090).

Reaction sequence 3 (genes listed for only part of it)
Step 1: Ammonia => L-Glutamine. ATP + L-Glutamate + Ammonia <=> ADP + Orthophosphate + L-Glutamine (R00253, EC 6.3.1.2). Catalysed by glutamine synthetase: glnA (CJ193_008670).
Step 2: L-Glutamine => Carbamoyl phosphate. 2 ATP + L-Glutamine + HCO3- + H2O <=> 2 ADP + Orthophosphate + L-Glutamate + Carbamoyl phosphate (R00575, EC 6.3.5.5). Catalysed by carbamoyl-phosphate synthase large subunit: carB (CJ193_000735); carbamoyl-phosphate synthase small subunit: carA (CJ193_000730).
Step 3: Carbamoyl phosphate => L-Citrulline. Reaction R01398 (argF), as in step 1 of reaction sequence 2.
Step 4: L-Citrulline => N-(L-Arginino)succinate. Reaction R01954 (argG), as in step 2 of reaction sequence 2.
Step 5: N-(L-Arginino)succinate => L-Arginine. Reaction R01086 (argH), as in step 3 of reaction sequence 2.
Step 6: L-Arginine => CO2 + Ammonia. Reaction R13308.

Further reactions
  L-Glutamate <=> Ammonia. L-Glutamate + NADP+ + H2O <=> 2-Oxoglutarate + Ammonia + NADPH + H+ (R00248, EC 1.4.1.4). Catalysed by glutamate dehydrogenase (NADP+): gdhA (CJ193_004400).
  L-Glutamine => Ammonia. L-Glutamine + H2O <=> L-Glutamate + Ammonia (R00256, EC 3.5.1.2, 6.3.5.5). Catalysed by glutaminase: glsA (CJ193_005635); carbamoyl-phosphate synthase large subunit: carB; carbamoyl-phosphate synthase small subunit: carA; phosphoribosylformylglycinamidine synthase subunit PurQ / glutaminase: purQ (CJ193_004410).
  2-Oxoglutarate => L-Glutamate. L-Alanine + 2-Oxoglutarate <=> Pyruvate + L-Glutamate (R00258, EC 2.6.1.2). Catalysed by alanine-synthesizing transaminase: CJ193_007595.

Name of this pathway: Arginine biosynthesis - Pseudoglutamicibacter albus
KEGG pathway palu00220
Class: Metabolism > Amino acid metabolism

Modules complete in this genome
  Ornithine biosynthesis, glutamate => ornithine (M00028)
  Arginine biosynthesis, ornithine => arginine (M00844)
